# Starch and sucrose metabolism - Moorena producens
KEGG pathway mpro00500
Organism: Moorena producens (Prokaryotes > Bacteria > Cyanobacteriota > Moorena)
The steps and any description are KEGG's general ones. This genome's genes are matched to them by orthology.
Class: Metabolism > Carbohydrate metabolism

## Glycogen biosynthesis, glucose-1P => glycogen/starch (module M00854, complete in this genome)
1. D-Glucose 1-phosphate => UDP-glucose. UTP + D-Glucose 1-phosphate <=> Diphosphate + UDP-glucose (R00289, EC 2.7.7.9). Catalysed by UTP--glucose-1-phosphate uridylyltransferase: BJP34_22480.
2. UDP-glucose => Amylose. Reaction R00292. No gene is listed for this step.
3. From the substrate of step 1: D-Glucose 1-phosphate => ADP-glucose. ATP + D-Glucose 1-phosphate <=> Diphosphate + ADP-glucose (R00948, EC 2.7.7.27). Catalysed by glucose-1-phosphate adenylyltransferase: BJP34_17430.
4. ADP-glucose => Amylose. ADP-glucose + Amylose <=> ADP + Amylose (R02421, EC 2.4.1.21). Catalysed by starch synthase: BJP34_08815.
5. Amylose <=> Starch (R02110, EC 2.4.1.18). Catalysed by 1,4-alpha-glucan branching enzyme: BJP34_30710; 1,4-alpha-glucan branching enzyme: BJP34_28480.

## Glycogen degradation, glycogen => glucose-6P (module M00855, partly present)
1. Starch => D-Glucose 1-phosphate. Starch + Orthophosphate <=> Amylose + D-Glucose 1-phosphate (R02111, EC 2.4.1.1). Catalysed by glycogen phosphorylase: BJP34_34490; 4-alpha-glucanotransferase: BJP34_25875.
2. D-Glucose 1-phosphate <=> D-Glucose 6-phosphate (R08639, EC 5.4.2.2). Catalysed by phosphoglucomutase: BJP34_08085.

## Further reactions
  D-Glucose 1-phosphate => CDP-glucose. CTP + D-Glucose 1-phosphate <=> Diphosphate + CDP-glucose (R00956, EC 2.7.7.33). Catalysed by glucose-1-phosphate cytidylyltransferase: BJP34_01165.
  D-Glucose => D-Glucose 6-phosphate. ATP + D-Glucose <=> ADP + D-Glucose 6-phosphate (R00299, EC 2.7.1.2). Catalysed by glucokinase: BJP34_01865; glucokinase: BJP34_34260.
  D-Glucose 6-phosphate <=> D-Fructose 6-phosphate (R00771, EC 5.3.1.9). Catalysed by glucose-6-phosphate isomerase: pgi (BJP34_06980).
  Cellobiose => D-Glucose. Cellobiose + H2O <=> 2 D-Glucose (R00306, EC 3.2.1.21). Catalysed by beta-glucosidase: BJP34_29655; beta-glucosidase: BJP34_26610.
  Cellulose => Cellodextrin. Cellulose + H2O <=> Cellulose + Cellodextrin (R11307, EC 3.2.1.4). Catalysed by endoglucanase: BJP34_06265, BJP34_32600.
  Cellodextrin => Cellobiose + D-Glucose. Cellodextrin + (n-2) H2O <=> (n-2) D-Glucose + Cellobiose (R02887, EC 3.2.1.21). Catalysed by beta-glucosidase: BJP34_29655; beta-glucosidase: BJP34_26610.
  Cellodextrin <=> Cellobiose (R11308, EC 3.2.1.4). Catalysed by endoglucanase: BJP34_06265, BJP34_32600.
  Maltose => D-Glucose + Amylose. Amylose + n D-Glucose <=> n Maltose (R05196, EC 2.4.1.25). Catalysed by 4-alpha-glucanotransferase: BJP34_25875.
  UDP-glucose => Sucrose 6'-phosphate. UDP-glucose + D-Fructose 6-phosphate <=> UDP + Sucrose 6'-phosphate (R00766, EC 2.4.1.14). Catalysed by sucrose-phosphate synthase: BJP34_19305.
  Sucrose 6'-phosphate => Sucrose. Sucrose 6'-phosphate + H2O <=> Sucrose + Orthophosphate (R00805, EC 3.1.3.24). Catalysed by sucrose-6-phosphatase: BJP34_15325.
  D-Fructose => D-Fructose 6-phosphate. ATP + D-Fructose <=> ADP + D-Fructose 6-phosphate (R00760, EC 2.7.1.4). Catalysed by fructokinase: BJP34_14455.
  D-Fructose + UDP-glucose => Sucrose. UDP-glucose + D-Fructose <=> UDP + Sucrose (R00806, EC 2.4.1.13). Catalysed by sucrose synthase: BJP34_23510, BJP34_29155.
  beta-D-Glucoside => D-Glucose. beta-D-Glucoside + H2O <=> D-Glucose + ROH (R03527, EC 3.2.1.21). Catalysed by beta-glucosidase: BJP34_29655; beta-glucosidase: BJP34_26610.

## Modules complete in this genome
  Glycogen biosynthesis, glucose-1P => glycogen/starch (M00854)
